A KEGG organism pathway
Organism: Caldicellulosiruptor kronotskyensis (Prokaryotes > Bacteria > other Bacillota > Caldicellulosiruptor)
Derived from the reference map by orthology, which does not show that the pathway is active here.

## Genes
* Calkro_1439: DNA polymerase III, alpha subunit [K02337; EC 2.7.7.7]
* Calkro_0907: DNA polymerase III, alpha subunit [K03763; EC 2.7.7.7]
* Calkro_0525: DNA polymerase III, subunits gamma and tau [K02343; EC 2.7.7.7]
* Calkro_2132: DNA-directed DNA polymerase [K02341; EC 2.7.7.7]
* Calkro_0795: DNA polymerase III, delta subunit [K02340; EC 2.7.7.7]
* Calkro_0003: DNA polymerase III, beta subunit [K02338; EC 2.7.7.7]
* Calkro_1772: replicative DNA helicase [K02314; EC 5.6.2.3]
* Calkro_1918: DNA primase [K02316; EC 2.7.7.101]
* Calkro_0536: single-strand binding protein [K03111]
* Calkro_0680: single-strand binding protein [K03111]
* Calkro_1361: Ribonuclease H [K03469; EC 3.1.26.4]
* Calkro_1708: Ribonuclease H [K03470; EC 3.1.26.4]
* Calkro_1269: DNA polymerase I [K02335; EC 2.7.7.7]
* Calkro_1107: DNA ligase, NAD-dependent [K01972; EC 6.5.1.2]

The pathway described above: DNA replication - Caldicellulosiruptor kronotskyensis
KEGG pathway ckn03030
Class: Genetic Information Processing > Replication and repair

A complex network of interacting proteins and enzymes is required for DNA replication. Generally, DNA replication follows a multistep enzymatic pathway. At the DNA replication fork, a DNA helicase (DnaB or MCM complex) precedes the DNA synthetic machinery and unwinds the duplex parental DNA in cooperation with the SSB or RPA. On the leading strand, replication occurs continuously in a 5 to 3 direction, whereas on the lagging strand, DNA replication occurs discontinuously by synthesis and joining of short Okazaki fragments. In prokaryotes, the leading strand replication apparatus consists of a DNA polymerase (pol III core), a sliding clamp (beta), and a clamp loader (gamma delta complex). The DNA primase (DnaG) is needed to form RNA primers. Normally, during replication of the lagging-strand DNA template, an RNA primer is removed either by an RNase H or by the 5 to 3 exonuclease activity of DNA pol I, and the DNA ligase joins the Okazaki fragments. In eukaryotes, three DNA polymerases (alpha, delta, and epsilon) have been identified. DNA primase forms a permanent complex with DNA polymerase alpha. PCNA and RFC function as a clamp and a clamp loader. FEN 1 and RNase H1 remove the RNA from the Okazaki fragments and DNA ligase I joins the DNA.
